Protein glycosylation in Pedococcus badiiscoriae

Class: Protein modification. Proteins placed by automatic annotation (unreviewed entries).

Other members. Genes: BJ986_001832 (A0A852WM82)
